Organism: Homo sapiens
Modification: phosphorylation
Evidence: text mining, prediction, high-throughput screens or automatic expansion of pathway diagrams; not curated as such by hand; the effect may be indirect

Proteins and sites reported downstream:
- RPA2: Ser4 [REACH; PMID 23319600]; Ser8 [REACH; PMID 23319600]

Upstream protein: FBH1
Protein name: F-box DNA helicase 1